A KEGG organism pathway
Organism: Eubacterium siraeum V10Sc8a (Prokaryotes > Bacteria > Clostridia > unclassified Oscillospiraceae)
Projected from a reference pathway through KEGG orthologs, so not all of it need apply to this organism.

[Reaction sequence 1]
(1) L-Serine => O-Acetyl-L-serine. L-Serine + Acetyl-CoA <=> O-Acetyl-L-serine + CoA (R00586, EC 2.3.1.30). Catalysed by serine O-acetyltransferase: ES1_03280.
(2) O-Acetyl-L-serine + Hydrogen sulfide => L-Cysteine. O-Acetyl-L-serine + Hydrogen sulfide <=> L-Cysteine + Acetate (R00897, EC 2.5.1.47). Catalysed by cysteine synthase: ES1_25600.

[Further reactions]
- 3'-Phosphoadenylyl sulfate => Sulfite. Thioredoxin + 3'-Phosphoadenylyl sulfate <=> Thioredoxin disulfide + Sulfite + Adenosine 3',5'-bisphosphate (R02021, EC 1.8.4.8). Catalysed by phosphoadenosine phosphosulfate reductase: ES1_23600.
- 3'-Phosphoadenylyl sulfate => Adenylyl sulfate. 3'-Phosphoadenylyl sulfate + H2O <=> Adenylyl sulfate + Orthophosphate (R00508, EC 3.1.3.7). Catalysed by bifunctional oligoribonuclease and PAP phosphatase NrnA: ES1_07970.
- L-Homoserine => O-Succinyl-L-homoserine. Succinyl-CoA + L-Homoserine <=> CoA + O-Succinyl-L-homoserine (R01777, EC 2.3.1.46). Catalysed by homoserine O-succinyltransferase/O-acetyltransferase: ES1_19850.

The pathway described above: Sulfur metabolism - Eubacterium siraeum V10Sc8a
KEGG pathway esr00920
Class: Metabolism > Energy metabolism

[Modules complete in this genome]
- Cysteine biosynthesis, serine => cysteine (M00021)
